Pathway: Arginine biosynthesis - Niveibacterium terrae
KEGG pathway ntb00220
Organism: Niveibacterium terrae (Prokaryotes > Bacteria > Betaproteobacteria > Niveibacterium)
Derived from the reference map by orthology, which does not show that the pathway is active here.
Only part of this genome's gene assignments is listed here.
Class: Metabolism > Amino acid metabolism

## Ornithine biosynthesis, glutamate => ornithine (module M00028, complete in this genome)
1. L-Glutamate => N-Acetyl-L-glutamate. Acetyl-CoA + L-Glutamate <=> CoA + N-Acetyl-L-glutamate (R00259, EC 2.3.1.1). Catalysed by amino-acid N-acetyltransferase: argA (ACHFB9_12290).
2. N-Acetyl-L-glutamate => N-Acetyl-L-glutamate 5-phosphate. Reaction R02649.
3. N-Acetyl-L-glutamate 5-phosphate => N-Acetyl-L-glutamate 5-semialdehyde. N-Acetyl-L-glutamate 5-semialdehyde + Orthophosphate + NADP+ <=> N-Acetyl-L-glutamate 5-phosphate + NADPH + H+ (R03443, EC 1.2.1.38). Catalysed by N-acetyl-gamma-glutamyl-phosphate reductase: argC (ACHFB9_14775).
4. N-Acetyl-L-glutamate 5-semialdehyde => N-Acetylornithine. N-Acetylornithine + 2-Oxoglutarate <=> N-Acetyl-L-glutamate 5-semialdehyde + L-Glutamate (R02283, EC 2.6.1.11). Catalysed by acetylornithine/N-succinyldiaminopimelate aminotransferase: ACHFB9_06940.
5. N-Acetylornithine => L-Ornithine. Reaction R00669 or R02282.

## Ornithine-ammonia cycle (module M00978, partly present)
1. Ammonia => L-Glutamine. ATP + L-Glutamate + Ammonia <=> ADP + Orthophosphate + L-Glutamine (R00253, EC 6.3.1.2). Catalysed by glutamine synthetase: glnA (ACHFB9_02225).
2. L-Glutamine => Carbamoyl phosphate. 2 ATP + L-Glutamine + HCO3- + H2O <=> 2 ADP + Orthophosphate + L-Glutamate + Carbamoyl phosphate (R00575, EC 6.3.5.5). Catalysed by carbamoyl-phosphate synthase large subunit: carB (ACHFB9_11440); carbamoyl-phosphate synthase small subunit: carA (ACHFB9_11445).
3. Carbamoyl phosphate => L-Citrulline. Carbamoyl phosphate + L-Ornithine <=> Orthophosphate + L-Citrulline (R01398, EC 2.1.3.3). Catalysed by ornithine carbamoyltransferase: argF (ACHFB9_03565).
4. L-Citrulline => N-(L-Arginino)succinate. Reaction R01954.
5. N-(L-Arginino)succinate => L-Arginine. N-(L-Arginino)succinate <=> Fumarate + L-Arginine (R01086, EC 4.3.2.1). Catalysed by argininosuccinate lyase: argH (ACHFB9_06305).
6. L-Arginine => CO2 + Ammonia. Reaction R13308.

## Further reactions
L-Arginine => L-Ornithine + Urea. L-Arginine + H2O <=> L-Ornithine + Urea (R00551, EC 3.5.3.1). Catalysed by arginase: rocF (ACHFB9_09460).
L-Glutamine => Ammonia. L-Glutamine + H2O <=> L-Glutamate + Ammonia (R00256, EC 6.3.5.5). Catalysed by carbamoyl-phosphate synthase large subunit: carB; carbamoyl-phosphate synthase small subunit: carA.

## Modules complete in this genome
Ornithine biosynthesis, glutamate => ornithine (M00028)
